Organism: Gracilimonas mengyeensis. Proteins placed by automatic annotation (unreviewed entries).

Sub-pathway: protein N(6)-(lipoyl)lysine from lipoate
Step 1 of 2: lipoate--protein ligase (EC 6.3.1.20). Genes: SAMN06265219_1235 (A0A521FLR8)
  L-lysyl-[lipoyl-carrier protein] + (R)-lipoate + ATP = N(6)-[(R)-lipoyl]-L-lysyl-[lipoyl-carrier protein] + AMP + diphosphate + H(+) [RHEA:49288]

Pathway: protein lipoylation via exogenous pathway (protein modification) in Gracilimonas mengyeensis.
